L-arginine degradation I (arginase pathway)

Organism: Boechera stricta
Source: BstrictaCyc enzyme list, placed on PMN pathways by enzyme name (computationally predicted pathway/genome database)

Reaction steps:
1. H2O + L-arginine => urea + L-ornithine (EC 3.5.3.1; ARGINASE-RXN)
   enzyme: arginase, encoded by Bostr.9686s0015
2. L-ornithine + 2-oxoglutarate => L-glutamate + L-glutamate 5-semialdehyde (EC 2.6.1.13; ORNITHINE-GLU-AMINOTRANSFERASE-RXN)
   enzyme: ornithine aminotransferase, encoded by Bostr.8819s0154
3. L-glutamate 5-semialdehyde + H2O + NAD+ => L-glutamate + NADH + 2 H+ (EC 1.2.1.88; RXN-14116)
   enzyme: 1-pyrroline-5-carboxylate dehydrogenase, encoded by Bostr.0568s0554, Bostr.23794s0087, Bostr.20505s0190

Genes (5): Bostr.9686s0015, Bostr.8819s0154, Bostr.0568s0554, Bostr.23794s0087, Bostr.20505s0190

Identifier: ARGASEDEG-PWY
Synonyms: L-arginase degradative pathway; L-glutamate biosynthesis
Pathway class: L-arginine Degradation; L-glutamate Biosynthesis
Evidence in the reference record: computational

Summary (from the reference record of this pathway):
General Background Arginase-mediated L-arginine degradation is widely distributed in the biosphere, and is found in all primary kingdoms [PMID 8759304]. The first step in this process, catalyzed by the enzyme arginase, is the hydrolysis of L-arginine to form L-ornithine and urea. There are many variations of the arginase pathway, since the fate of the products of the arginase reaction may be different in different organisms. Variants of arginase-based L-arginine-degradation pathways include arginine degradation I (arginase pathway), arginine degradation VI (arginase 2 pathway), and arginine degradation VII (arginase 3 pathway). About This Pathway This variant is the "classical" arginase pathway, having the widest distribution. The pathway is found in mammals as well as many bacteria. In this pathway L-arginine is converted into L-glutamate in a series of three steps; following the initial step, catalyzed by arginase, L-ornithine is converted to L-glutamate γ-semialdehyde by ornithine aminotransferase (OAT). L-glutamate γ-semialdehyde undergoes a spontaneous conversion to (S)-1-pyrroline-5-carboxylate, which is then converted in the third step, catalyzed by Δ-1-pyrroline-5-carboxylate dehydrogenase, to L-glutamate. In a subsequent step glutamate dehydrogenase (GDH) removes the amino group from L-glutamate, generating 2-oxoglutarate, which is fed to the TCA cycle (see glutamate degradation I). Such conversion into L-glutamate is a common route for the degradation of amino acids, including L-glutamine, L-histidine, and L-proline (see the pathways glutamine degradation I, histidine degradation I and proline degradation). In mammals, the enzymes catalyzing the reactions of this pathway are present in the mitochondrial matrix. There are two isoforms of mammalian arginases - a mitochondrial form, including the humane arginase type 2, and a cytosolic form, which includes the human arginase type 1. The cytosolic arginases, however, are believed to be involved mostly in the urea cycle (see urea cycle) [PMID 6408859], although this notion has been questioned [PMID 15050972]. Human arginases were found in many tissues, including kidney and prostate, brain, skeletal muscle, placenta, lung, mammary gland, macrophage, uterus, testis, and gut [PMID 9256072, 15050972]. In prokaryotes, this pathway is used for the catabolism of L-arginine as either a carbon or a nitrogen source. Arginases have been detected in and characterized from several species, including bacilii [PMID 2029528, 7540694], agrobacteria [PMID 3758074, 3957872], cyanobacteria [PMID 100070, 10648527], Proteus spp. [PMID 4579440], Thermus aquaticus [PMID 64178], and mycobacteria [PMID 13192096]. However, in most of these cases the fate of L-ornithine is not known [PMID 3534538]. In some cases L-arginine can can be utilized by the organism as both carbon and nitrogen source, while in others it is used only as a nitrogen source. In addition, some organisms possess the enzyme urease, which converts the urea formed by arginase into carbon monoxide and ammonia, a favorite nitrogen source. In some strains, such as Bacillus licheniformis, the pathway is subject to strong catabolite repression during growth on glucose [PMID 5674049]. In some strains, the pathway is also subject to nitrogen catabolite repression. Such regulation is species specific and is not universal [PMID 6124533]. Although this pathway was not originally believed to act in plants, later studies provided evidence for its existence [PMID 18419821, 18621980]. For example, in Pinus sylvestris (Scots pine), this pathway appears to be required to provide the glutamate that is needed for glutamine biosynthesis during the early stages of seed germination [PMID 18621980]. However, further work will be required to determine if this is the only pathway that operates in plants, or whether additional pathways such as arginine degradation VI (arginase 2 pathway) can also contribute to arginine degradation [PMID 18419821, 9576796].
